# Limonene and pinene degradation - Rhizobium binae
KEGG pathway rbq00903
Organism: Rhizobium binae (Prokaryotes > Bacteria > Alphaproteobacteria > Rhizobium)
Derived from the reference map by orthology, which does not show that the pathway is active here.
Class: Metabolism > Metabolism of terpenoids and polyketides

## Reactions
Perillyl aldehyde => Perillic acid. Perillyl aldehyde + H2O + NAD+ <=> Perillic acid + NADH + H+ (R06366, EC 1.2.1.3). Catalysed by aldehyde dehydrogenase (NAD+): J2J99_22255, J2J99_23825.
Limonene-1,2-epoxide => Limonene-1,2-diol. Limonene-1,2-epoxide + H2O <=> Limonene-1,2-diol (R05784, EC 3.3.2.8). Catalysed by limonene-1,2-epoxide hydrolase: J2J99_15555.
(4S)-Limonene-1,2-epoxide => (1R,2R,4S)-Limonene-1,2-diol. (4S)-Limonene-1,2-epoxide + H2O <=> (1R,2R,4S)-Limonene-1,2-diol (R09387, EC 3.3.2.8). Catalysed by limonene-1,2-epoxide hydrolase: J2J99_15555.
